# Lipid metabolism > lipid degradation > sphingolipid degradation > ceramidase activities

Organism: Sorghum bicolor
Source: MapMan bin assignment (PLAZA 5.0)

Lipid metabolism > lipid degradation > sphingolipid degradation > ceramidase activities > neutral ceramidase (NCER) (2):
LOC8084853 LOC110433797

Lipid metabolism > lipid degradation > sphingolipid degradation > ceramidase activities > alkaline ceramidase (ACER) (2):
- LOC8062951 (alkaline ceramidase)
- LOC110431852 (alkaline ceramidase-like)

Lipid metabolism > lipid degradation > sphingolipid degradation > ceramidase activities > alkaline ceramidase (TOD1) (1):
- LOC8079525 (uncharacterized LOC8079525)

Identifier: 5.7.5.2
Parent bin: Lipid metabolism > lipid degradation > sphingolipid degradation
Child terms with annotated genes: Lipid metabolism > lipid degradation > sphingolipid degradation > ceramidase activities > neutral ceramidase (NCER) (2); Lipid metabolism > lipid degradation > sphingolipid degradation > ceramidase activities > alkaline ceramidase (ACER) (2); Lipid metabolism > lipid degradation > sphingolipid degradation > ceramidase activities > alkaline ceramidase (TOD1) (1)
